phosphopantothenate biosynthesis I

Organism: Phaseolus vulgaris
Source: CommonbeanCyc enzyme list, placed on PMN pathways by enzyme name (computationally predicted pathway/genome database)

Identifier: PANTO-PWY
Synonyms: vitamin B5 biosynthesis
Pathway class: Phosphopantothenate Biosynthesis
Linked pathways: β-alanine -> β Alanine Biosynthesis; (R)-4'-phosphopantothenate -> coenzyme A biosynthesis I (prokaryotic); L-valine -> L-valine biosynthesis; (R)-4'-phosphopantothenate -> coenzyme A biosynthesis I (prokaryotic); 3-methyl-2-oxobutanoate -> L-valine biosynthesis
Evidence in the reference record: experimental

Summary (from the reference record of this pathway):
Pantothenate (vitamin B5) is the universal precursor for the synthesis of the 4'-phosphopantetheine moiety of coenzyme A and acyl carrier protein. Only plants and microorganisms can synthesize pantothenate de novo. In contrast to the bacterial biosynthesis of pantothenate (phosphopantothenate biosynthesis I), plant pathways for pantothenate formation are incomplete. Feeding studies in Pisum sativum leaf discs support the existence of a similar biosynthesis pathway of pantothenate via pantoate: when fed with [14C]valine, the radiolabel was incorporated into α-oxoisovalerate, oxopantoate and pantoate. A number of enzymes involved in pantothenate biosynthesis have recently been studied in Arabidopsis through complementation experiments using E.coli pantothenate biosynthetic mutants [PMID 14675432]. The origin of plant β-alanine is uncertain but appears to be different from that of bacteria which synthesize it from L-aspartate. Instead plants seem to produce β-alanine from a variety of other sources, like polyamines, uracil and propionate (see β-alanine biosynthesis II).

Steps:
1. a 5,10-methylenetetrahydrofolate + 3-methyl-2-oxobutanoate + H2O => 2-dehydropantoate + a tetrahydrofolate (EC 2.1.2.11; 3-CH3-2-OXOBUTANOATE-OH-CH3-XFER-RXN)
   enzyme: 3-methyl-2-oxobutanoate hydroxymethyltransferase, encoded by Phvul.010G104900
2. 2-dehydropantoate + NADPH + H+ => (R)-pantoate + NADP+ (EC 1.1.1.169; 2-DEHYDROPANTOATE-REDUCT-RXN)
   no enzyme is linked to this step in the database
3. β-alanine + (R)-pantoate + ATP => H+ + (R)-pantothenate + diphosphate + AMP (EC 6.3.2.1; PANTOATE-BETA-ALANINE-LIG-RXN)
   enzyme: pantothenate synthetase, encoded by Phvul.007G209400
4. (R)-pantothenate + ATP => H+ + (R)-4'-phosphopantothenate + ADP (EC 2.7.1.33; PANTOTHENATE-KIN-RXN)
   enzyme: pantothenate kinase, encoded by Phvul.003G061300, Phvul.009G178200, Phvul.001G156700, Phvul.003G200700

Genes (6): Phvul.010G104900, Phvul.007G209400, Phvul.003G061300, Phvul.009G178200, Phvul.001G156700, Phvul.003G200700
